Thymidylate biosynthesis in Sulfuricurvum kujiense DSM 16994

Genome GCF_000183725.1 (Campylobacterota); 5 of 7 orthologous groups present.

- NrdD, Anaerobic ribonucleoside-triphosphate reductase (COG1328; EC 1.1.98.6): SULKU_RS13145 (WP_013449873.1, 704 aa)
- Dcd, dCTP deaminase (COG0717; EC 3.5.4.13): SULKU_RS11940 (WP_013461230.1, 186 aa)
- Dut2, Dimeric dUTPase (COG4508; EC 3.6.1.23): SULKU_RS09535 (WP_013460758.1, 228 aa)
- ThyX, Thymidylate synthase, FAD-dependent (COG1351; EC 2.1.1.148): SULKU_RS00565 (WP_013458977.1, 208 aa)
- Tmk, Thymidylate kinase (COG0125; EC 2.7.4.9): SULKU_RS06235 (WP_013460095.1, 193 aa)
Not found in this genome: Dut (COG0756), ThyA (COG0207)
